MapMan bin: Protein translocation > endoplasmic reticulum > co-translational insertion system
Species: Beta vulgaris
Database: MapMan bin assignment (PLAZA 5.0)
Identifier: 23.3.1
Parent bin: Protein translocation > endoplasmic reticulum
Child terms with annotated genes: Protein translocation > endoplasmic reticulum > co-translational insertion system > SRP (signal recognition particle) complex (9); Protein translocation > endoplasmic reticulum > co-translational insertion system > SRP (signal recognition particle) receptor complex (2); Protein translocation > endoplasmic reticulum > co-translational insertion system > Sec61 subcomplex (6); Protein translocation > endoplasmic reticulum > co-translational insertion system > accessory component Sec62 (1); Protein translocation > endoplasmic reticulum > co-translational insertion system > accessory component Sec63 (1); Protein translocation > endoplasmic reticulum > co-translational insertion system > accessory component TPR7 (1)

Protein translocation > endoplasmic reticulum > co-translational insertion system > SRP (signal recognition particle) complex (9):
EL10Ac1g00710, EL10Ac1g01241, EL10Ac3g06063, EL10Ac3g06230, EL10Ac5g10857, EL10Ac7g17594, EL10Ac7g17942, EL10Ac9g21880, EL10Ac9g22111

Protein translocation > endoplasmic reticulum > co-translational insertion system > SRP (signal recognition particle) receptor complex (2):
EL10Ac5g10731 EL10Ac6g15341

Protein translocation > endoplasmic reticulum > co-translational insertion system > Sec61 subcomplex (6):
EL10Ac9g22214, EL10Ac5g10710, EL10Ac8g20556, EL10Ac4g08373, EL10Ac5g11405, EL10Ac1g00824

Protein translocation > endoplasmic reticulum > co-translational insertion system > accessory component Sec62 (1):
EL10Ac4g10244

Protein translocation > endoplasmic reticulum > co-translational insertion system > accessory component Sec63 (1):
EL10Ac3g05404

Protein translocation > endoplasmic reticulum > co-translational insertion system > accessory component TPR7 (1):
EL10Ac7g16263
